Organism: Kaistella flava (ex Peng et al. 2021). Proteins placed by automatic annotation (unreviewed entries).

Sub-pathway: protein N(6)-(lipoyl)lysine from lipoate
Step 1 of 2: lipoate--protein ligase (EC 6.3.1.20). Genes: Q73A0000_09475 (A0A7M2Y8K4)
  L-lysyl-[lipoyl-carrier protein] + (R)-lipoate + ATP = N(6)-[(R)-lipoyl]-L-lysyl-[lipoyl-carrier protein] + AMP + diphosphate + H(+) [RHEA:49288]

Pathway: protein lipoylation via exogenous pathway (protein modification) in Kaistella flava (ex Peng et al. 2021).
